MapMan bin: Amino acid metabolism > degradation > arginine > urease
Species: Chenopodium quinoa
Database: MapMan bin assignment (PLAZA 5.0)
Identifier: 4.2.1.2
Parent bin: Amino acid metabolism > degradation > arginine

Genes assigned to this bin (2):
- LOC110712609 (urease-like)
- LOC110710592 (urease-like)
